Dorso-ventral axis formation - Seriola lalandi dorsalis (Yellowtail amberjack)
KEGG pathway slal04320
Organism: Seriola lalandi dorsalis (Yellowtail amberjack) (Eukaryotes > Animals > Fishes > other Teleostei)
Derived from the reference map by orthology, which does not show that the pathway is active here.
Class: Organismal Systems > Development and regeneration

## Interactions and regulation (reference wiring, genes placed by orthology)
  Key: -> activation, -| inhibition, => induced expression, =| repressed expression, --- binding, -+- dissociation, ..> indirect effect, -/- lost interaction, ... state change.
  egfra/111647380 [EGFR] -> grb2b
  sos1/sos2 --- grb2b
  kras/111649083 [KRAS] --- grb2b
  kras/111649083 [KRAS] -> braf
  braf phosphorylates map2k1
  map2k1 phosphorylates mapk3/mapk1
  mapk3/mapk1 phosphorylates etsrp/ets1/111667949 [ETS1]
  mapk3/mapk1 -| etv6/etv7

## Genes
  spire2 (111647762): spire [K02098]
  111658075: spire [K02098]
  spire1a (111659278): spire [K02098]
  piwil1 (111645072): aubergine [K02156]
  piwil2 (111645087): aubergine [K02156]
  notch1a (111652415): neurogenic locus notch homolog protein 1-like [K02599]
  cpeb1b (111651659): cytoplasmic polyadenylation element-binding protein 1 isoform X1 [K02602]
  111664655: cytoplasmic polyadenylation element-binding protein 4 isoform X1 [K02602]
  111669043: cytoplasmic polyadenylation element-binding protein 4-like [K02602]
  cpeb3 (111669519): cytoplasmic polyadenylation element-binding protein 3-like isoform X1 [K02602]
  cpeb2 (111671714): cytoplasmic polyadenylation element-binding protein 2-like isoform X1 [K02602]
  cpeb4b (111672072): cytoplasmic polyadenylation element-binding protein 4-like isoform X1 [K02602]
  etsrp (111655649): protein c-ets-1-B-like isoform X1 [K02678]
  ets1 (111657880): protein c-ets-1-B isoform X1 [K02678]
  111667949: protein c-ets-1-B-like [K02678]
  sos1 (111653428): son of sevenless homolog 1 [K03099]
  sos2 (111665903): son of sevenless homolog 2 [K03099]
  etv6 (111667310): transcription factor ETV6 isoform X1 [K03211]
  etv7 (111669002): transcription factor ETV7-like isoform X1 [K03211]
  111647380: melanoma receptor tyrosine-protein kinase-like [K04361; EC 2.7.10.1]
  egfra (111652941): epidermal growth factor receptor [K04361; EC 2.7.10.1]
  grb2b (111673746): growth factor receptor-bound protein 2 [K04364]
  braf (111664218): serine/threonine-protein kinase B-raf isoform X1 [K04365; EC 2.7.11.1]
  map2k1 (111667016): dual specificity mitogen-activated protein kinase kinase 1 isoform X1 [K04368; EC 2.7.12.2]
  mapk3 (111657703): mitogen-activated protein kinase 1-like [K04371; EC 2.7.11.24]
  mapk1 (111660943): mitogen-activated protein kinase 1 [K04371; EC 2.7.11.24]
  111649083: GTPase KRas [K07827]
  kras (111655355): GTPase KRas isoform X1 [K07827]
  notch2 (111656369): Notch 2 [K20994]
  notch3 (111651479): Notch 3 [K20995]
